Organism: Cucumis sativus
Source: MapMan bin assignment (MapMan store resource 536)

Acid phosphatase (6):
csav3_2g001740, csav3_2g001750, csav3_2g001760, csav3_3g011770, csav3_4g027320, csav3_5g004860

MapMan bin: Protein homeostasis > protein storage > vegetative storage protein activities
Identifier: 19.5.2
Parent bin: Protein homeostasis > protein storage
Child terms with annotated genes: Protein homeostasis > protein storage > vegetative storage protein activities > acid phosphatase storage protein (6)
